CDP-diacylglycerol biosynthesis in Rhizobium oryziradicis

Class: Phospholipid metabolism. Proteins placed by automatic annotation (unreviewed entries).

Sub-pathway: CDP-diacylglycerol from sn-glycerol 3-phosphate
Step 3 of 3: phosphatidate cytidylyltransferase (EC 2.7.7.41). Genes: BJF95_22675 (A0A1Q8ZP30)
  a 1,2-diacyl-sn-glycero-3-phosphate + CTP + H(+) = a CDP-1,2-diacyl-sn-glycerol + diphosphate [RHEA:16229]
